A KEGG organism pathway
Organism: Ornithinimicrobium cryptoxanthini (Prokaryotes > Bacteria > Actinomycetota > Ornithinimicrobium)
Derived from the reference map by orthology, which does not show that the pathway is active here.

## Reaction sequence 1
Step 1: L-Ornithine <=> L-Glutamate 5-semialdehyde. L-Ornithine + 2-Oxoglutarate <=> L-Glutamate 5-semialdehyde + L-Glutamate (R00667, EC 2.6.1.13). Catalysed by ornithine--oxo-acid transaminase: rocD (NF557_03345).
Step 2: L-Glutamate 5-semialdehyde <=> (S)-1-Pyrroline-5-carboxylate. L-Glutamate 5-semialdehyde <=> (S)-1-Pyrroline-5-carboxylate + H2O (R03314). Non-enzymatic.
Step 3: (S)-1-Pyrroline-5-carboxylate <=> L-Proline. L-Proline + NAD+ <=> (S)-1-Pyrroline-5-carboxylate + NADH + H+ (R01248, EC 1.5.1.2). Catalysed by pyrroline-5-carboxylate reductase: proC (NF557_02080). Alternatively: L-Proline + NADP+ <=> (S)-1-Pyrroline-5-carboxylate + NADPH + H+ (R01251, EC 1.5.1.2). Catalysed by pyrroline-5-carboxylate reductase: proC.
Step 4: L-Proline => (S)-1-Pyrroline-5-carboxylate. L-Proline + Quinone <=> (S)-1-Pyrroline-5-carboxylate + Hydroquinone (R01253, EC 1.5.5.2). Catalysed by proline dehydrogenase: NF557_02075.

## Reaction sequence 2
Step 1: L-Glutamate => L-Glutamyl 5-phosphate. ATP + L-Glutamate <=> ADP + L-Glutamyl 5-phosphate (R00239, EC 2.7.2.11). Catalysed by glutamate 5-kinase: proB (NF557_10850).
Step 2: L-Glutamyl 5-phosphate => L-Glutamate 5-semialdehyde. L-Glutamate 5-semialdehyde + Orthophosphate + NADP+ <=> L-Glutamyl 5-phosphate + NADPH + H+ (R03313, EC 1.2.1.41). Catalysed by glutamate-5-semialdehyde dehydrogenase: NF557_10845.
Step 3: L-Glutamate 5-semialdehyde <=> (S)-1-Pyrroline-5-carboxylate. L-Glutamate 5-semialdehyde <=> (S)-1-Pyrroline-5-carboxylate + H2O (R03314). Non-enzymatic.
Step 4: (S)-1-Pyrroline-5-carboxylate <=> L-Proline. Reaction R01251 (proC), as in step 3 of reaction sequence 1.

## Further reactions
N4-Acetylaminobutanal => 4-Acetamidobutanoate. N4-Acetylaminobutanal + NAD+ + H2O <=> 4-Acetamidobutanoate + NADH + H+ (R05050, EC 1.2.1.3). Catalysed by aldehyde dehydrogenase (NAD+): NF557_04710, NF557_14000, NF557_14035.
L-Glutamate 5-semialdehyde => L-Glutamate. L-Glutamate 5-semialdehyde + NADP+ + H2O <=> L-Glutamate + NADPH + H+ (R13148, EC 1.2.1.88). Catalysed by 1-pyrroline-5-carboxylate dehydrogenase: pruA (NF557_11630).
4-Guanidinobutanamide => 4-Guanidinobutanoate. 4-Guanidinobutanamide + H2O <=> 4-Guanidinobutanoate + Ammonia (R03180, EC 3.5.1.4). Catalysed by amidase: NF557_17130.
4-Aminobutyraldehyde => 4-Aminobutanoate. 4-Aminobutyraldehyde + NADP+ + H2O <=> 4-Aminobutanoate + NADPH + H+ (R01986, EC 1.2.1.3). Catalysed by aldehyde dehydrogenase (NAD+): NF557_04710, NF557_14000, NF557_14035.
4-Aminobutyraldehyde => 4-Aminobutanoate. 4-Aminobutyraldehyde + NAD+ + H2O <=> 4-Aminobutanoate + NADH + H+ (R02549, EC 1.2.1.3). Catalysed by aldehyde dehydrogenase (NAD+): NF557_04710, NF557_14000, NF557_14035.
L-Glutamate 5-semialdehyde => L-Glutamate. L-Glutamate 5-semialdehyde + NAD+ + H2O <=> L-Glutamate + NADH + H+ (R00245, EC 1.2.1.88). Catalysed by 1-pyrroline-5-carboxylate dehydrogenase: pruA.
(S)-1-Pyrroline-5-carboxylate => L-Glutamate. (S)-1-Pyrroline-5-carboxylate + NAD+ + 2 H2O <=> L-Glutamate + NADH + H+ (R00707, EC 1.2.1.88). Catalysed by 1-pyrroline-5-carboxylate dehydrogenase: pruA.
L-1-Pyrroline-3-hydroxy-5-carboxylate => Hydroxyproline. Hydroxyproline + NAD+ <=> L-1-Pyrroline-3-hydroxy-5-carboxylate + NADH + H+ (R03291, EC 1.5.1.2). Catalysed by pyrroline-5-carboxylate reductase: proC.
L-1-Pyrroline-3-hydroxy-5-carboxylate => Hydroxyproline. Hydroxyproline + NADP+ <=> L-1-Pyrroline-3-hydroxy-5-carboxylate + NADPH + H+ (R03293, EC 1.5.1.2). Catalysed by pyrroline-5-carboxylate reductase: proC.
L-4-Hydroxyglutamate semialdehyde => L-erythro-4-Hydroxyglutamate. L-erythro-4-Hydroxyglutamate + NADH + H+ <=> L-4-Hydroxyglutamate semialdehyde + NAD+ + H2O (R05051, EC 1.2.1.88). Catalysed by 1-pyrroline-5-carboxylate dehydrogenase: pruA.
L-erythro-4-Hydroxyglutamate => (4R)-4-Hydroxy-2-oxoglutarate. L-erythro-4-Hydroxyglutamate + 2-Oxoglutarate <=> (4R)-4-Hydroxy-2-oxoglutarate + L-Glutamate (R05052, EC 2.6.1.1). Catalysed by aspartate aminotransferase: NF557_03500, NF557_05450.
L-1-Pyrroline-3-hydroxy-5-carboxylate => L-erythro-4-Hydroxyglutamate. L-1-Pyrroline-3-hydroxy-5-carboxylate + NAD+ + 2 H2O <=> L-erythro-4-Hydroxyglutamate + NADH + H+ (R04444, EC 1.2.1.88). Catalysed by 1-pyrroline-5-carboxylate dehydrogenase: pruA.
L-1-Pyrroline-3-hydroxy-5-carboxylate => L-erythro-4-Hydroxyglutamate. L-1-Pyrroline-3-hydroxy-5-carboxylate + NADP+ + 2 H2O <=> L-erythro-4-Hydroxyglutamate + NADPH + H+ (R04445, EC 1.2.1.88). Catalysed by 1-pyrroline-5-carboxylate dehydrogenase: pruA.
Peptide => L-Proline. Peptide + H2O <=> L-Proline + Peptide (R00135, EC 3.4.11.5). Catalysed by proline iminopeptidase: pip (NF557_05325).

Name of this pathway: Arginine and proline metabolism - Ornithinimicrobium cryptoxanthini
KEGG pathway ocp00330
Class: Metabolism > Amino acid metabolism

## Modules complete in this genome
Proline biosynthesis, glutamate => proline (M00015)
Proline degradation, proline => glutamate (M00970)
Proline metabolism (M00972)
